L-leucine biosynthesis in Buchananella hordeovulneris

Class: Amino-acid biosynthesis. Proteins placed by automatic annotation (unreviewed entries).

Sub-pathway: L-leucine from 3-methyl-2-oxobutanoate
Step 1 of 4: 2-isopropylmalate synthase (EC 2.3.3.13). Genes: leuA (BSZ40_03605, A0A1Q5PWZ7)
  3-methyl-2-oxobutanoate + acetyl-CoA + H2O = (2S)-2-isopropylmalate + CoA + H(+) [RHEA:21524]
Step 2 of 4: 3-isopropylmalate dehydratase (EC 4.2.1.33). Genes: leuD (BSZ40_03820, A0A1Q5PWQ7), leuC (BSZ40_03815, A0A1Q5PX63)
  (2R,3S)-3-isopropylmalate = (2S)-2-isopropylmalate [RHEA:32287]
Step 4 of 4: branched-chain-amino-acid transaminase (EC 2.6.1.42). Genes: BSZ40_07140 (A0A1Q5PVW4)
  L-isoleucine + 2-oxoglutarate = (S)-3-methyl-2-oxopentanoate + L-glutamate [RHEA:24801]
  L-valine + 2-oxoglutarate = 3-methyl-2-oxobutanoate + L-glutamate [RHEA:24813]
  L-leucine + 2-oxoglutarate = 4-methyl-2-oxopentanoate + L-glutamate [RHEA:18321]
